UDP-alpha-D-xylose biosynthesis in Amycolatopsis decaplanina DSM 44594

Class: Nucleotide-sugar biosynthesis. Proteins placed by automatic annotation (unreviewed entries).

Other members. Genes: H074_11982 (M2XII3)
